EMBL GEMs Lonsdalea quercina subsp quercina ATCC 29281: Methylglyoxal Metabolism
Organism: Lonsdalea quercina subsp quercina ATCC 29281
6 reactions and 10 genes.
The model file names no subsystems; reactions are grouped by the subsystem or pathway that their identifiers have in BiGG, VMH, KEGG or MetaCyc, so a group may be only a fragment of its pathway.

1. Methylglyoxal synthase, EC 4.2.3.3
   Dihydroxyacetone phosphate → Methylglyoxal + Phosphate  (cytosol)
   Genes: WP_036153287.1 or BLU64_RS06780 (can also be spontaneous)

2. Aldose reductase (methylglyoxal), EC 1.1.1.-
   H+ + Methylglyoxal + NADPH → Acetol + NADP+  (cytosol)
   Genes: BLU64_RS02505 or dkgA or BLU64_RS06815

3. D-Lactaldehyde:NAD+ 1-oxidoreductase, EC 1.1.1.79
   H+ + Methylglyoxal + NADH → D-Lactaldehyde + NAD+  (cytosol)
   Genes: BLU64_RS05455

4. L-Lactaldehyde:NADP+ 1-oxidoreductase, EC 1.2.1.49
   H+ + Methylglyoxal + NADPH → L-Lactaldehyde + NADP+  (cytosol)

5. Lactoylglutathione lyase, EC 4.4.1.5
   Reduced glutathione + Methylglyoxal → (R)-S-Lactoylglutathione  (cytosol)
   Genes: gloA or BLU64_RS02230

6. Hydroxyacylglutathione hydrolase, EC 3.1.2.6
   H2O + (R)-S-Lactoylglutathione → Reduced glutathione + H+ + D-Lactate  (cytosol)
   Genes: gloB or BLU64_RS05055

Genes: BLU64_RS02505, dkgA, BLU64_RS06815, gloB, BLU64_RS05055, BLU64_RS05455, gloA, BLU64_RS02230, WP_036153287.1, BLU64_RS06780